# Two-component system - Aciduricibacillus chroicocephali
KEGG pathway achp02020
Organism: Aciduricibacillus chroicocephali (Prokaryotes > Bacteria > Bacilli > Aciduricibacillus)
The steps and any description are KEGG's general ones. This genome's genes are matched to them by orthology.
Only part of this genome's gene assignments is listed here.
Class: Environmental Information Processing > Signal transduction

[Interactions and regulation (reference wiring, genes placed by orthology)]
  Key: -> activation, -| inhibition, => induced expression, =| repressed expression, --- binding, -+- dissociation, ..> indirect effect, -/- lost interaction, ... state change.
  Orthophosphate is linked to QR721_08940 [phoR] (relation type not given)
  Bacitracin/Ramoplanin A2/Vancomycin is linked to QR721_03490 [liaS] (relation type not given)
  Oxygen is linked to QR721_07310 [resE] (relation type not given)
  walK -> yycF (phosphorylation)
  the complex of QR721_06135 [cheA]/QR721_10225 [cheA] + QR721_10670 [mcp] -> QR721_06130 [cheB] (phosphorylation)
  QR721_06130 [cheB] -| QR721_10670 [mcp] (demethylation)
  QR721_07170 [cheR]/QR721_10220 [cheR] -> QR721_10670 [mcp] (methylation)

[Genes]
  QR721_01245: cytochrome ubiquinol oxidase subunit I [K00425; EC 7.1.1.7]
  cydB (QR721_01240): (GenBank) cytochrome d ubiquinol oxidase subunit II [K00426; EC 7.1.1.7]
  QR721_07170: protein-glutamate O-methyltransferase CheR [K00575; EC 2.1.1.80]
  QR721_10220: protein-glutamate O-methyltransferase CheR [K00575; EC 2.1.1.80]
  QR721_12480: acetyl-CoA C-acyltransferase [K00626; EC 2.3.1.9]
  QR721_12660: alkaline phosphatase [K01077; EC 3.1.3.1]
  wecB (QR721_11185): (GenBank) UDP-N-acetylglucosamine 2-epimerase (non-hydrolyzing) [K01791; EC 5.1.3.14]
  glnA (QR721_06430): (GenBank) type I glutamate--ammonia ligase [K01915; EC 6.3.1.2]
  QR721_07860: phosphate ABC transporter substrate-binding protein [K02040]
  QR721_05445: heme A synthase [K02259; EC 1.17.99.9]
  dnaA (QR721_00005): chromosomal replication initiator protein [K02313]
  flgM (QR721_10110): negative regulator of flagellin synthesis FlgM [K02398]
  motP (QR721_09170): chemotaxis protein MotA [K02556]
  motA (QR721_11175): chemotaxis protein MotA [K02556]
  QR721_10670: methyl-accepting chemotaxis protein [K03406]
  QR721_06135: chemotaxis protein CheA [K03407; EC 2.7.13.3]
  QR721_10225: ATP-binding protein [K03407; EC 2.7.13.3]
  QR721_06130: chemotaxis response regulator protein-glutamate methylesterase [K03412; EC 3.1.1.61, 3.5.1.44]
  csrA (QR721_10080): carbon storage regulator [K03563]
  QR721_12590: trypsin-like peptidase domain-containing protein [K04771; EC 3.4.21.107]
  uraH (QR721_01810): (GenBank) hydroxyisourate hydrolase [K07127; EC 3.5.2.17]
  uraH (QR721_03565): (GenBank) hydroxyisourate hydrolase [K07127; EC 3.5.2.17]
  QR721_02275: D-alanyl-D-alanine carboxypeptidase family protein [K07260; EC 3.4.17.14]
  QR721_08940: ATP-binding protein [K07636; EC 2.7.13.3]
  QR721_07310: ATP-binding protein [K07651; EC 2.7.13.3]
  walK (QR721_13670): (GenBank) cell wall metabolism sensor histidine kinase WalK [K07652; EC 2.7.13.3]
  yycF (QR721_13675): two-component system, OmpR family, response regulator VicR [K07668]
  spo0A (QR721_07570): two-component system, response regulator, stage 0 sporulation protein A [K07699]
  QR721_02860: LytS\/YhcK type 5TM receptor domain-containing protein [K07704; EC 2.7.13.3]
  QR721_13465: sensor histidine kinase [K07718; EC 2.7.13.3]
  QR721_10140: sensor histidine kinase [K07777; EC 2.7.13.3]
  QR721_01125: ABC transporter ATP-binding protein [K09814; EC 7.6.2.-]
  QR721_03490: sensor histidine kinase [K11617; EC 2.7.13.3]
  liaF (QR721_03485): lia operon protein LiaF [K11622]
  QR721_12460: sensor histidine kinase [K11633; EC 2.7.13.3]
  QR721_01330: HAMP domain-containing histidine kinase [K18940; EC 2.7.13.3]
  QR721_01940: low molecular weight protein-tyrosine-phosphatase [K25307; EC 3.1.3.48]
